Protein biosynthesis > ribosome biogenesis > small ribosomal subunit (SSU) > SSU processome > pre-40S ribosomal subunit nuclear assembly > UtpA module > assembly factor (UTP10)
Avicennia marina, MapMan bin assignment (PLAZA 5.0)

Identifier: 17.1.3.2.1.2.2
Parent bin: Protein biosynthesis > ribosome biogenesis > small ribosomal subunit (SSU) > SSU processome > pre-40S ribosomal subunit nuclear assembly > UtpA module

Genes assigned to this bin (1):
- MSTRG.139
